Methylglyoxal degradation in Phyllostomus discolor

Class: Secondary metabolite metabolism. Proteins placed by automatic annotation (unreviewed entries).

Sub-pathway: (R)-lactate from methylglyoxal
Step 1 of 2: lactoylglutathione lyase (EC 4.4.1.5). Genes: GLO1 (A0A6J2LF90)
  (R)-S-lactoylglutathione = methylglyoxal + glutathione [RHEA:19069]
